# Selenocompound metabolism - Glycine soja (wild soybean)
KEGG pathway gsj00450
Organism: Glycine soja (wild soybean) (Eukaryotes > Plants > Eudicots > Pea family)
The steps and any description are KEGG's general ones. This genome's genes are matched to them by orthology.
Class: Metabolism > Metabolism of other amino acids

Reactions
L-Selenocysteine => L-Alanine + Hydrogen selenide. L-Selenocysteine + Reduced acceptor <=> Hydrogen selenide + L-Alanine + Acceptor (R03599, EC 4.4.1.16). Catalysed by cysteine desulfurase / selenocysteine lyase: 114367977, 114388222.
Selenate => Adenylyl selenate. ATP + Selenate <=> Diphosphate + Adenylyl selenate (R04929, EC 2.7.7.4). Catalysed by 3'-phosphoadenosine 5'-phosphosulfate synthase: 114370762, 114382526, 114402786.
L-Selenocysteine => L-Selenocystathionine. O-Phosphorylhomoserine + L-Selenocysteine <=> L-Selenocystathionine + Orthophosphate (R04944, EC 2.5.1.48). Catalysed by cystathionine gamma-synthase: 114396266, 114425085.
L-Selenocystathionine => Selenohomocysteine. L-Selenocystathionine + H2O <=> Selenohomocysteine + Ammonia + Pyruvate (R04941, EC 4.4.1.13). Catalysed by cysteine-S-conjugate beta-lyase: 114400707, 114406653.
Selenohomocysteine => L-Selenomethionine. Selenohomocysteine + 5-Methyltetrahydropteroyltri-L-glutamate <=> L-Selenomethionine + Tetrahydropteroyltri-L-glutamate (R09365, EC 2.1.1.14). Catalysed by 5-methyltetrahydropteroyltriglutamate--homocysteine methyltransferase: 114381485, 114390651, 114393100, 114393145, 114400575, 114402748, 114412356.
L-Selenomethionine => Methaneselenol. L-Selenomethionine + H2O <=> Methaneselenol + Ammonia + 2-Oxobutanoate (R04770, EC 4.4.1.11). Catalysed by methionine-gamma-lyase: 114371031, 114382697, 114384810.
L-Selenomethionine <=> Se-Methylselenomethionine. S-Adenosyl-L-methionine + L-Selenomethionine <=> S-Adenosyl-L-homocysteine + Se-Methylselenomethionine (R04772, EC 2.1.1.12). Catalysed by methionine S-methyltransferase: 114379085, 114391292.
L-Selenomethionine => Selenomethionyl-tRNA(Met). ATP + L-Selenomethionine + tRNA(Met) <=> AMP + Diphosphate + Selenomethionyl-tRNA(Met) (R04773, EC 6.1.1.10). Catalysed by methionyl-tRNA synthetase: 114372592, 114378621, 114379793, 114381492, 114381499, 114403359.
L-Selenocysteine => L-Selenocystathionine. O-Succinyl-L-homoserine + L-Selenocysteine <=> L-Selenocystathionine + Succinate (R04946, EC 2.5.1.48). Catalysed by cystathionine gamma-synthase: 114396266, 114425085.
Selenite => Hydrogen selenide. Hydrogen selenide + 3 NADP+ + 3 H2O <=> Selenite + 3 NADPH + 5 H+ (R03596, EC 1.8.1.9). Catalysed by thioredoxin reductase (NADPH): 114371103, 114376106, 114388975, 114418919.
Methylselenic acid => Methaneselenol. 2 NADPH + 2 H+ + Methylselenic acid <=> 2 NADP+ + 2 H2O + Methaneselenol (R09372, EC 1.8.1.9). Catalysed by thioredoxin reductase (NADPH): 114371103, 114376106, 114388975, 114418919.
